Organism: Beta vulgaris subsp. vulgaris
Source: MapMan bin assignment (MapMan store resource 534)

Genes assigned to this bin (2):
- bv3_052510_xzdh
- bv8_182930_hzgp

MapMan bin: Plant reproduction > fertilization > gamete interaction factor (EC1)
Identifier: 28.3.5
Parent bin: Plant reproduction > fertilization
